Arginine and proline metabolism in unclassified Sutterellaceae (metagenomic species pangenome msp_1092)
Subsystem of Gut microbiome atlas model msp_1092, a genome-scale metabolic model of unclassified Sutterellaceae (metagenomic species pangenome msp_1092). It holds 22 reactions.
The model file names no subsystems; reactions are grouped by the subsystem or pathway that their identifiers have in BiGG, VMH, KEGG or MetaCyc, so a group may be only a fragment of its pathway.

1. L-Arginine amidinohydrolase (rxn00394), EC 3.5.3.1
   H2O + L-Arginine => Ornithine + Urea  (cytosol)

2. L-Ornithine carboxy-lyase (rxn00470), EC 4.1.1.17
   Ornithine + H+ => CO2 + Putrescine  (cytosol)

3. Acetyl-CoA:alkane-alpha,omega-diamine N-acetyltransferase (rxn00855), EC 2.3.1.57
   Acetyl-CoA + Putrescine => CoA + H+ + N-Acetylputrescine  (cytosol)

4. Carbamoyl-phosphate:L-ornithine carbamoyltransferase (rxn01019), EC 2.1.3.3
   Ornithine + Carbamoylphosphate => Phosphate + 2 H+ + Citrulline  (cytosol)

5. N2-Acetyl-L-ornithine amidohydrolase (rxn00469), EC 3.5.1.14, 3.5.1.16
   H2O + N-Acetylornithine => Acetate + Ornithine  (cytosol)

6. L-Proline:NAD+ 5-oxidoreductase (rxn00929), EC 1.5.1.2
   NAD + L-Proline <=> NADH + H+ + 1-Pyrroline-5-carboxylate  (cytosol)

7. L-Proline:NADP+ 5-oxidoreductase (rxn00931), EC 1.5.1.2
   NADP + L-Proline <=> NADPH + H+ + 1-Pyrroline-5-carboxylate  (cytosol)

8. Creatinine amidohydrolase (rxn01374), EC 3.5.2.10
   H2O + Creatinine => Creatine  (cytosol)

9. 4-Aminobutyraldehyde:NAD+ oxidoreductase (rxn01459), EC 1.2.1.3
   H2O + NADP + 4-Aminobutanal => NADPH + 2 H+ + GABA  (cytosol)

10. alpha-Aminobutyryl histidine hydrolase (rxn01464), EC 3.4.13.3
   H2O + Homocarnosine <=> L-Histidine + GABA  (cytosol)

11. N2-Acetyl-L-ornithine:2-oxoglutarate aminotransferase (rxn01637), EC 2.6.1.11
   2-Oxoglutarate + N-Acetylornithine <=> L-Glutamate + 2-Acetamido-5-oxopentanoate  (cytosol)

12. ATP:L-glutamate 5-phosphotransferase (rxn00179), EC 2.7.2.11
   ATP + L-Glutamate + H+ <=> ADP + L-Glutamyl 5-phosphate  (cytosol)

13. L-Glutamate-5-semialdehyde:NADP+ 5-oxidoreductase (phosphorylationg) (rxn02373), EC 1.2.1.41
   NADP + Phosphate + L-Glutamate5-semialdehyde <=> NADPH + L-Glutamyl 5-phosphate  (cytosol)

14. Acetyl-CoA:L-glutamate N-acetyltransferase (rxn00192), EC 2.3.1.1
   Acetyl-CoA + L-Glutamate => CoA + H+ + N-Acetyl-L-glutamate  (cytosol)

15. ATP:N-acetyl-L-glutamate 5-phosphotransferase (rxn01917), EC 2.7.2.8
   ATP + H+ + N-Acetyl-L-glutamate <=> ADP + n-acetylglutamyl-phosphate  (cytosol)

16. N-Acetyl-L-glutamate-5-semialdehyde:NADP+ 5-oxidoreductase (rxn02465), EC 1.2.1.38
   NADP + Phosphate + 2-Acetamido-5-oxopentanoate <=> NADPH + n-acetylglutamyl-phosphate  (cytosol)

17. 4-aminobutanal:NAD+ 1-oxidoreductase (rxn01851), EC 1.2.1.19, 1.2.1.3
   H2O + NAD + 4-Aminobutanal => NADH + 2 H+ + GABA  (cytosol)

18. Creatinine iminohydrolase (rxn02090), EC 3.5.4.21
   H2O + H+ + Creatinine => NH3 + N-Methylhydantoin  (cytosol)

19. 4-Guanidinobutanamide amidohydrolase (rxn02275), EC 3.5.1.4
   H2O + 4-Guanidinobutanamide => NH3 + 4-Guanidinobutanoate  (cytosol)

20. trans-4-Hydroxy-L-proline:NAD+ 5-oxidoreductase (rxn02356), EC 1.5.1.2, 1.5.1.12
   NAD + trans-4-Hydroxy-L-proline <=> NADH + H+ + 3-Hydroxy-L-1-pyrroline-5-carboxylate  (cytosol)

21. trans-4-Hydroxy-L-proline:NADP+ 5-oxidoreductase (rxn02358), EC 1.5.1.2, 1.5.1.12
   NADP + trans-4-Hydroxy-L-proline <=> NADPH + H+ + 3-Hydroxy-L-1-pyrroline-5-carboxylate  (cytosol)

22. N4-Acetylaminobutanal:NAD+ oxidoreductase (rxn03423), EC 1.2.1.3
   H2O + NAD + N4-Acetylaminobutanal => NADH + 2 H+ + 4-Acetamidobutanoate  (cytosol)